A KEGG organism pathway
Organism: Candidatus Ecksteinia adelgidicola (Prokaryotes > Bacteria > other Gammaproteobacteria > unclassified Gammaproteobacteria)
Projected from a reference pathway through KEGG orthologs, so not all of it need apply to this organism.
Only part of this genome's gene assignments is listed here.

[Reaction sequence 1 (genes listed for only part of it)]
1) UDP => dUDP. dUDP + Thioredoxin disulfide + H2O <=> Thioredoxin + UDP (R02018, EC 1.17.4.1). Catalysed by ribonucleoside-diphosphate reductase alpha chain: nrdA (F7X37_00401); ribonucleoside-diphosphate reductase beta chain: nrdB (F7X37_00400).
2) dUDP <=> dUTP. Reaction R02331.
3) dUTP => dUMP. dUTP + H2O <=> dUMP + Diphosphate (R02100, EC 3.6.1.23). Catalysed by dUTP diphosphatase: dut (F7X37_00310).
4) dUMP => dTMP. dUMP + 5,10-Methylenetetrahydrofolate <=> Dihydrofolate + dTMP (R02101, EC 2.1.1.45). Catalysed by thymidylate synthase: thyA (F7X37_00366).
5) dTMP => dTDP. ATP + dTMP <=> ADP + dTDP (R02094, EC 2.7.4.9). Catalysed by dTMP kinase: tmk (F7X37_00246).
6) dTDP <=> dTTP. Reaction R02093.

[Reaction sequence 2 (genes listed for only part of it)]
1) UMP <=> UDP. ATP + UMP <=> ADP + UDP (R00158, EC 2.7.4.22). Catalysed by uridylate kinase: pyrH (F7X37_00448).
2) UDP <=> UTP. Reaction R00156.
3) UTP => CTP. ATP + UTP + Ammonia <=> ADP + Orthophosphate + CTP (R00571, EC 6.3.4.2). Catalysed by CTP synthase: pyrG (F7X37_00430). Alternatively: ATP + UTP + L-Glutamine + H2O <=> ADP + Orthophosphate + CTP + L-Glutamate (R00573, EC 6.3.4.2). Catalysed by CTP synthase: pyrG.
4) CTP <=> CDP. Reaction R00570.

[Further reactions]
Uridine => UMP. ATP + Uridine <=> ADP + UMP (R00964, EC 2.7.1.48). Catalysed by uridine kinase: udk (F7X37_00060).
Uridine => UMP. UTP + Uridine <=> UDP + UMP (R00967). Catalysed by uridine kinase: udk.
Uridine => UMP. GTP + Uridine <=> GDP + UMP (R00968, EC 2.7.1.48). Catalysed by uridine kinase: udk.
Uridine => UMP. ITP + Uridine <=> IDP + UMP (R00970). Catalysed by uridine kinase: udk.
Uridine => UMP. dGTP + Uridine <=> dGDP + UMP (R01880). Catalysed by uridine kinase: udk.
Uridine => UMP. dTTP + Uridine <=> dTDP + UMP (R02097). Catalysed by uridine kinase: udk.
Uridine => UMP. dCTP + Uridine <=> dCDP + UMP (R02327). Catalysed by uridine kinase: udk.
Uridine => UMP. dUTP + Uridine <=> dUDP + UMP (R02332). Catalysed by uridine kinase: udk.
dUMP => dUDP. ATP + dUMP <=> ADP + dUDP (R02098, EC 2.7.4.9). Catalysed by dTMP kinase: tmk.
Cytidine => CMP. ATP + Cytidine <=> ADP + CMP (R00513, EC 2.7.1.48). Catalysed by uridine kinase: udk.
Cytidine => CMP. UTP + Cytidine <=> UDP + CMP (R00516). Catalysed by uridine kinase: udk.
CMP <=> CDP. ATP + CMP <=> ADP + CDP (R00512, EC 2.7.4.25). Catalysed by CMP/dCMP kinase: cmk (F7X37_00010).
CDP => dCDP. dCDP + Thioredoxin disulfide + H2O <=> Thioredoxin + CDP (R02024, EC 1.17.4.1). Catalysed by ribonucleoside-diphosphate reductase alpha chain: nrdA; ribonucleoside-diphosphate reductase beta chain: nrdB.
dCMP <=> dCDP. ATP + dCMP <=> ADP + dCDP (R01665, EC 2.7.4.25). Catalysed by CMP/dCMP kinase: cmk.
dCTP => dUTP. dCTP + H2O <=> dUTP + Ammonia (R02325, EC 3.5.4.13). Catalysed by dCTP deaminase: dcd (F7X37_00061).
Cytidine => CMP. GTP + Cytidine <=> GDP + CMP (R00517, EC 2.7.1.48). Catalysed by uridine kinase: udk.
Cytidine => CMP. dATP + Cytidine <=> dADP + CMP (R01548). Catalysed by uridine kinase: udk.
Cytidine => CMP. dGTP + Cytidine <=> dGDP + CMP (R02091). Catalysed by uridine kinase: udk.
Cytidine => CMP. dCTP + Cytidine <=> dCDP + CMP (R02371). Catalysed by uridine kinase: udk.
Cytidine => CMP. dUTP + Cytidine <=> dUDP + CMP (R02372). Catalysed by uridine kinase: udk.

The pathway described above: Pyrimidine metabolism - Candidatus Ecksteinia adelgidicola
KEGG pathway eag00240
Class: Metabolism > Nucleotide metabolism
